Ribosome - Spiroplasma floricola
KEGG pathway sfz03010
Organism: Spiroplasma floricola (Prokaryotes > Bacteria > Mycoplasmatota > Spiroplasma)
Derived from the reference map by orthology, which does not show that the pathway is active here.
Class: Genetic Information Processing > Translation

## Genes
  rpsB (SFLOR_v1c02920): 30S ribosomal protein S2 [K02967]
  rpsC (SFLOR_v1c10440): 30S ribosomal protein S3 [K02982]
  rpsD (SFLOR_v1c09300): 30S ribosomal protein S4 [K02986]
  rpsE (SFLOR_v1c10330): 30S ribosomal protein S5 [K02988]
  rpsF (SFLOR_v1c00210): 30S ribosomal protein S6 [K02990]
  rpsG (SFLOR_v1c10750): 30S ribosomal protein S7 [K02992]
  rpsH (SFLOR_v1c10360): 30S ribosomal protein S8 [K02994]
  rpsI (SFLOR_v1c10060): 30S ribosomal protein S9 [K02996]
  rpsJ (SFLOR_v1c10510): 30S ribosomal protein S10 [K02946]
  rpsK (SFLOR_v1c10250): 30S ribosomal protein S11 [K02948]
  rpsL (SFLOR_v1c10760): 30S ribosomal protein S12 [K02950]
  rpsM (SFLOR_v1c10260): 30S ribosomal protein S13 [K02952]
  rpsN (SFLOR_v1c10370): 30S ribosomal protein S14 [K02954]
  rpsO (SFLOR_v1c04090): 30S ribosomal protein S15 [K02956]
  rpsP (SFLOR_v1c03490): 30S ribosomal protein S16 [K02959]
  rpsQ (SFLOR_v1c10410): 30S ribosomal protein S17 [K02961]
  rpsR (SFLOR_v1c00230): 30S ribosomal protein S18 [K02963]
  rpsS (SFLOR_v1c10460): 30S ribosomal protein S19 [K02965]
  rpsT (SFLOR_v1c06150): 30S ribosomal protein S20 [K02968]
  rpsU (SFLOR_v1c04830): 30S ribosomal protein S21 [K02970]
  rplA (SFLOR_v1c00380): 50S ribosomal protein L1 [K02863]
  rplB (SFLOR_v1c10470): 50S ribosomal protein L2 [K02886]
  rplC (SFLOR_v1c10500): 50S ribosomal protein L3 [K02906]
  rplD (SFLOR_v1c10490): 50S ribosomal protein L4 [K02926]
  rplE (SFLOR_v1c10380): 50S ribosomal protein L5 [K02931]
  rplF (SFLOR_v1c10350): 50S ribosomal protein L6 [K02933]
  rplL (SFLOR_v1c00450): 50S ribosomal protein L7/L12 [K02935]
  rplI (SFLOR_v1c00240): 50S ribosomal protein L9 [K02939]
  rplJ (SFLOR_v1c00440): 50S ribosomal protein L10 [K02864]
  rplK (SFLOR_v1c00370): 50S ribosomal protein L11 [K02867]
  rplM (SFLOR_v1c10070): 50S ribosomal protein L13 [K02871]
  rplN (SFLOR_v1c10400): 50S ribosomal protein L14 [K02874]
  rplO (SFLOR_v1c10320): 50S ribosomal protein L15 [K02876]
  rplP (SFLOR_v1c10430): 50S ribosomal protein L16 [K02878]
  rplQ (SFLOR_v1c10230): 50S ribosomal protein L17 [K02879]
  rplR (SFLOR_v1c10340): 50S ribosomal protein L18 [K02881]
  rplS (SFLOR_v1c03530): 50S ribosomal protein L19 [K02884]
  rplT (SFLOR_v1c02690): 50S ribosomal protein L20 [K02887]
  rplU (SFLOR_v1c02830): 50S ribosomal protein L21 [K02888]
  rplV (SFLOR_v1c10450): 50S ribosomal protein L22 [K02890]
  rplW (SFLOR_v1c10480): 50S ribosomal protein L23 [K02892]
  rplX (SFLOR_v1c10390): 50S ribosomal protein L24 [K02895]
  rpmA (SFLOR_v1c02850): 50S ribosomal protein L27 [K02899]
  rpmB (SFLOR_v1c08980): 50S ribosomal protein L28 [K02902]
  rpmE (SFLOR_v1c10980): 50S ribosomal protein L31 [K02909]
  rpmF (SFLOR_v1c08340): 50S ribosomal protein L32 [K02911]
  rpmG (SFLOR_v1c00330): 50s ribosomal protein L33 [K02913]
  rpmG (SFLOR_v1c07990): 50s ribosomal protein L33 [K02913]
  rpmH (SFLOR_v1c11390): 50S ribosomal protein L34 [K02914]
  rpmI (SFLOR_v1c02680): 50S ribosomal protein L35 [K02916]
  rpmJ (SFLOR_v1c10270): 50S ribosomal protein L36 [K02919]
  SFLOR_v1r030: 16S ribosomal RNA [K01977]
  SFLOR_v1r020: 23S ribosomal RNA [K01980]
  SFLOR_v1r010: 5S ribosomal RNA [K01985]
